MapMan bin: Protein homeostasis > autophagy > phagophore expansion > ATG8-phosphatidylethanolamine conjugation system > ATG8-conjugation E2 protein (ATG3)
Species: Erigeron canadensis
Database: MapMan bin assignment (PLAZA 5.0)
Identifier: 19.3.3.4.3
Parent bin: Protein homeostasis > autophagy > phagophore expansion > ATG8-phosphatidylethanolamine conjugation system

Genes assigned to this bin (1):
- ECA232G4201
